Enterobactin biosynthesis in Lysobacter capsici AZ78

Class: Siderophore biosynthesis. Proteins placed by automatic annotation (unreviewed entries).

Member. Genes: AZ78_3095 (A0A125MN58)
  apo-[aryl-carrier protein] + CoA = holo-[aryl-carrier protein] + adenosine 3',5'-bisphosphate + H(+) [RHEA:48404]
  apo-[peptidyl-carrier protein] + CoA = holo-[peptidyl-carrier protein] + adenosine 3',5'-bisphosphate + H(+) [RHEA:46228]
